# Photosynthesis > photophosphorylation > chlororespiration > NADH dehydrogenase-like (NDH) complex > assembly and maintenance > assembly factor (CRR9)

Organism: Helianthus annuus
Source: MapMan bin assignment (PLAZA 5.0)

Genes assigned to this bin (1):
- HanXRQChr05g0131131

Identifier: 1.1.8.1.6.10
Parent bin: Photosynthesis > photophosphorylation > chlororespiration > NADH dehydrogenase-like (NDH) complex > assembly and maintenance
